EMBL GEMs Carnobacterium mobile DSM 4848 MT37L: Glycine and Serine Metabolism
Organism: Carnobacterium mobile DSM 4848 MT37L
8 reactions and 6 genes.
The model file names no subsystems; reactions are grouped by the subsystem or pathway that their identifiers have in BiGG, VMH, KEGG or MetaCyc, so a group may be only a fragment of its pathway.

reaction | equation | compartment | EC | gene rule | PMID
D-serine dehydrogenase | Nicotinamide adenine dinucleotide phosphate + D-Serine <-> 2-Aminomalonate semialdehyde + H+ + Nicotinamide adenine dinucleotide phosphate - reduced | cytosol | - | - | -
L-serine dehydrogenase | Nicotinamide adenine dinucleotide phosphate + L-Serine <-> 2-Aminomalonate semialdehyde + H+ + Nicotinamide adenine dinucleotide phosphate - reduced | cytosol | 1.1.1.276 | WP_035027915.1 | -
Glycine hydroxymethyltransferase, reversible | L-Serine + 5,6,7,8-Tetrahydrofolate <-> Glycine + H2O + 5,10-Methylenetetrahydrofolate | cytosol | 2.1.2.1 | WP_035032355.1 | -
Glycine C-acetyltransferase | Acetyl-CoA + Glycine <-> L-2-Amino-3-oxobutanoate + Coenzyme A | cytosol | 2.3.1.37 | - | -
Glycerate kinase | ATP + (R)-Glycerate -> D-Glycerate 2-phosphate + ADP + H+ | cytosol | 2.7.1.31 | WP_035030718.1 | -
Phosphoglycerate dehydrogenase | 3-Phospho-D-glycerate + Nicotinamide adenine dinucleotide -> 3-Phosphohydroxypyruvate + H+ + Nicotinamide adenine dinucleotide - reduced | cytosol | 1.1.1.95 | WP_035029863.1 | -
Phosphoserine transaminase | 3-Phosphohydroxypyruvate + L-Glutamate -> 2-Oxoglutarate + O-Phospho-L-serine | cytosol | 2.6.1.52 | WP_035029865.1 | -
D-serine deaminase | D-Serine -> Ammonium + Pyruvate | cytosol | 4.3.1.18 | WP_035032491.1 | -